Sucrose metabolism in Dickeya parazeae Ech586

Class: Glycan biosynthesis. Proteins placed by automatic annotation (unreviewed entries).

Other members. Genes: Dd586_0343 (D2C264)
